Pentose phosphate pathway - Devosia neptuniae
KEGG pathway dnp00030
Organism: Devosia neptuniae (Prokaryotes > Bacteria > Alphaproteobacteria > Devosia)
Genes are placed on KEGG's reference pathway by orthology. The organism may not use every step.
Class: Metabolism > Carbohydrate metabolism

Pentose phosphate pathway (Pentose phosphate cycle) (module M00004, complete in this genome)
(1) beta-D-Glucose 6-phosphate => D-Glucono-1,5-lactone 6-phosphate. beta-D-Glucose 6-phosphate + NADP+ <=> D-Glucono-1,5-lactone 6-phosphate + NADPH + H+ (R02736, EC 1.1.1.363, 1.1.1.49). Catalysed by glucose-6-phosphate 1-dehydrogenase: zwf (N8A98_04670). Alternatively: beta-D-Glucose 6-phosphate + NAD+ <=> D-Glucono-1,5-lactone 6-phosphate + NADH + H+ (R10907, EC 1.1.1.363). Catalysed by glucose-6-phosphate 1-dehydrogenase: zwf.
(2) D-Glucono-1,5-lactone 6-phosphate => 6-Phospho-D-gluconate. D-Glucono-1,5-lactone 6-phosphate + H2O <=> 6-Phospho-D-gluconate (R02035, EC 3.1.1.31). Catalysed by 6-phosphogluconolactonase: pgl (N8A98_04665).
(3) 6-Phospho-D-gluconate => D-Ribulose 5-phosphate. 6-Phospho-D-gluconate + NADP+ <=> D-Ribulose 5-phosphate + CO2 + NADPH + H+ (R01528, EC 1.1.1.44). Catalysed by 6-phosphogluconate dehydrogenase: gndA (N8A98_17275). Alternatively: 6-Phospho-D-gluconate + NAD+ <=> D-Ribulose 5-phosphate + CO2 + NADH + H+ (R10221, EC 1.1.1.343). Catalysed by 6-phosphogluconate dehydrogenase: gndA.
(4) D-Ribulose 5-phosphate <=> D-Xylulose 5-phosphate (R01529, EC 5.1.3.1). Catalysed by ribulose-phosphate 3-epimerase: rpe (N8A98_17160), N8A98_17955.
(5) From the product of step 3: D-Ribulose 5-phosphate <=> D-Ribose 5-phosphate. D-Ribose 5-phosphate <=> D-Ribulose 5-phosphate (R01056, EC 5.3.1.6). Catalysed by ribose 5-phosphate isomerase A: rpiA (N8A98_23155).
(6) D-Ribose 5-phosphate + D-Xylulose 5-phosphate <=> Sedoheptulose 7-phosphate + D-Glyceraldehyde 3-phosphate. Sedoheptulose 7-phosphate + D-Glyceraldehyde 3-phosphate <=> D-Ribose 5-phosphate + D-Xylulose 5-phosphate (R01641, EC 2.2.1.1). Catalysed by transketolase: N8A98_03825, N8A98_03830, tkt (N8A98_12645).
(7) Sedoheptulose 7-phosphate + D-Glyceraldehyde 3-phosphate <=> D-Erythrose 4-phosphate + D-Fructose 6-phosphate (R08575, EC 2.2.1.2). Catalysed by transaldolase: fsa (N8A98_04990).
(8) D-Erythrose 4-phosphate + D-Xylulose 5-phosphate <=> D-Fructose 6-phosphate + D-Glyceraldehyde 3-phosphate. D-Fructose 6-phosphate + D-Glyceraldehyde 3-phosphate <=> D-Erythrose 4-phosphate + D-Xylulose 5-phosphate (R01067, EC 2.2.1.1). Catalysed by transketolase: N8A98_03825, N8A98_03830, tkt.
(9) D-Fructose 6-phosphate <=> alpha-D-Glucose 6-phosphate. alpha-D-Glucose 6-phosphate <=> D-Fructose 6-phosphate (R13199, EC 5.3.1.9). Catalysed by glucose-6-phosphate isomerase: pgi (N8A98_20650).
(10) alpha-D-Glucose 6-phosphate <=> beta-D-Glucose 6-phosphate (R02739, EC 5.3.1.9). Catalysed by glucose-6-phosphate isomerase: pgi.

Entner-Doudoroff pathway, glucose-6P => glyceraldehyde-3P + pyruvate (module M00008, complete in this genome)
(1) beta-D-Glucose 6-phosphate => D-Glucono-1,5-lactone 6-phosphate. Reaction R02736 (zwf), as in step 1 of module M00004.
(2) D-Glucono-1,5-lactone 6-phosphate => 6-Phospho-D-gluconate. Reaction R02035 (pgl), as in step 2 of module M00004.
(3) 6-Phospho-D-gluconate => 2-Dehydro-3-deoxy-6-phospho-D-gluconate. 6-Phospho-D-gluconate <=> 2-Dehydro-3-deoxy-6-phospho-D-gluconate + H2O (R02036, EC 4.2.1.12). Catalysed by phosphogluconate dehydratase: edd (N8A98_01235), edd (N8A98_04660).
(4) 2-Dehydro-3-deoxy-6-phospho-D-gluconate <=> D-Glyceraldehyde 3-phosphate + Pyruvate (R05605, EC 4.1.2.14). Catalysed by 2-dehydro-3-deoxyphosphogluconate aldolase / (4S)-4-hydroxy-2-oxoglutarate aldolase: eda (N8A98_11600).

Further reactions
* D-Fructose 1,6-bisphosphate <=> D-Glyceraldehyde 3-phosphate. D-Fructose 1,6-bisphosphate <=> Glycerone phosphate + D-Glyceraldehyde 3-phosphate (R01068, EC 4.1.2.13). Catalysed by fructose-bisphosphate aldolase, class I: N8A98_12605; fructose-bisphosphate aldolase, class II: fba (N8A98_01265).
* D-Ribose 5-phosphate <=> 5-Phospho-alpha-D-ribose 1-diphosphate. ATP + D-Ribose 5-phosphate <=> AMP + 5-Phospho-alpha-D-ribose 1-diphosphate (R01049, EC 2.7.6.1). Catalysed by ribose-phosphate pyrophosphokinase: N8A98_14925.
* 2-Dehydro-3-deoxy-D-gluconate => 2-Dehydro-3-deoxy-6-phospho-D-gluconate. ATP + 2-Dehydro-3-deoxy-D-gluconate <=> ADP + 2-Dehydro-3-deoxy-6-phospho-D-gluconate (R01541, EC 2.7.1.45). Catalysed by 2-dehydro-3-deoxygluconokinase: N8A98_05860.
* D-Fructose 1,6-bisphosphate => D-Fructose 6-phosphate. D-Fructose 1,6-bisphosphate + H2O <=> D-Fructose 6-phosphate + Orthophosphate (R00762, EC 3.1.3.11). Catalysed by fructose-1,6-bisphosphatase I: N8A98_01220, N8A98_23010; fructose-1,6-bisphosphatase II / sedoheptulose-1,7-bisphosphatase: glpX (N8A98_21420).
* alpha-D-Glucose 6-phosphate <=> beta-D-Fructose 6-phosphate (R02740, EC 5.3.1.9). Catalysed by glucose-6-phosphate isomerase: pgi.
* D-Gluconic acid => 6-Phospho-D-gluconate. ATP + D-Gluconic acid <=> ADP + 6-Phospho-D-gluconate (R01737, EC 2.7.1.12). Catalysed by gluconokinase: N8A98_17265.
* D-Glycerate => 2-Phospho-D-glycerate. D-Glycerate + ATP <=> 2-Phospho-D-glycerate + ADP (R08572, EC 2.7.1.165). Catalysed by glycerate 2-kinase: N8A98_07645.
* D-Glucono-1,5-lactone => D-Gluconic acid. D-Glucono-1,5-lactone + H2O <=> D-Gluconic acid (R01519, EC 3.1.1.17). Catalysed by gluconolactonase: N8A98_11490.
* D-Ribose <=> D-Ribose 5-phosphate. ATP + D-Ribose <=> ADP + D-Ribose 5-phosphate (R01051, EC 2.7.1.15). Catalysed by ribokinase: N8A98_08550.
* alpha-D-Ribose 1-phosphate <=> D-Ribose 5-phosphate (R01057, EC 5.4.2.2, 5.4.2.7). Catalysed by phosphoglucomutase: N8A98_15765; phosphopentomutase: N8A98_06185.
* 2-Deoxy-D-ribose 1-phosphate <=> 2-Deoxy-D-ribose 5-phosphate (R02749, EC 5.4.2.7). Catalysed by phosphopentomutase: N8A98_06185.
* 2-Deoxy-D-ribose 5-phosphate <=> D-Glyceraldehyde 3-phosphate. 2-Deoxy-D-ribose 5-phosphate <=> D-Glyceraldehyde 3-phosphate + Acetaldehyde (R01066, EC 4.1.2.4). Catalysed by deoxyribose-phosphate aldolase: deoC (N8A98_06200).
* Deoxyribose <=> 2-Deoxy-D-ribose 5-phosphate. 2-Deoxy-D-ribose 5-phosphate + ADP <=> Deoxyribose + ATP (R02750, EC 2.7.1.15). Catalysed by ribokinase: N8A98_08550.
* D-Glucose => D-Glucono-1,5-lactone. D-Glucose + Ubiquinone <=> D-Glucono-1,5-lactone + Ubiquinol (R06620, EC 1.1.5.2). Catalysed by quinoprotein glucose dehydrogenase: N8A98_07420.
* D-Ribose 1,5-bisphosphate => 5-Phospho-alpha-D-ribose 1-diphosphate. D-Ribose 1,5-bisphosphate + ATP <=> 5-Phospho-alpha-D-ribose 1-diphosphate + ADP (R06836, EC 2.7.4.23). Catalysed by ribose 1,5-bisphosphokinase: phnN (N8A98_22635).

Modules complete in this genome
* Glucuronate degradation, glucuronate => pyruvate + glyceraldehyde-3P (M00061)
* Pentose phosphate pathway (Pentose phosphate cycle) (M00004)
* PRPP biosynthesis, ribose-5P => PRPP (M00005)
* Pentose phosphate pathway, oxidative phase, glucose-6P => ribulose-5P (M00006)
* Pentose phosphate pathway, non-oxidative phase, fructose-6P => ribose-5P (M00007)
* Entner-Doudoroff pathway, glucose-6P => glyceraldehyde-3P + pyruvate (M00008)
